7-cyano-7-deazaguanine biosynthesis in Neobacillus massiliamazoniensis

Class: Purine metabolism. Proteins placed by automatic annotation (unreviewed entries).

Member: 6-carboxytetrahydropterin synthase (EC 4.1.2.50). Genes: BN000_05170 (A0A0U1P4D9)
  7,8-dihydroneopterin 3'-triphosphate + H2O = 6-carboxy-5,6,7,8-tetrahydropterin + triphosphate + acetaldehyde + 2 H(+) [RHEA:27966]
Member: 7-carboxy-7-deazaguanine synthase (EC 4.3.99.3). Genes: queE (BN000_05169, A0A0U1P462)
  6-carboxy-5,6,7,8-tetrahydropterin + H(+) = 7-carboxy-7-carbaguanine + NH4(+) [RHEA:27974]
Member: 7-cyano-7-deazaguanine synthase (EC 6.3.4.20). Genes: queC (BN000_05171, A0A0U1P4M4)
  7-carboxy-7-carbaguanine + NH4(+) + 2 ATP = 7-cyano-7-carbaguanine + 2 AMP + 2 diphosphate + 2 H(+) [RHEA:27982]
